Hydrogen sulfide biosynthesis in Bacteroides reticulotermitis

Class: Sulfur metabolism. Proteins placed by automatic annotation (unreviewed entries).

Sub-pathway: sulfite from sulfate
Step 1 of 3: sulfate adenylyltransferase (EC 2.7.7.4). Genes: cysN (GGR06_000854, A0A840CX06), cysD (GGR06_000853, A0A840CYB5)
  sulfate + ATP + H(+) = adenosine 5'-phosphosulfate + diphosphate [RHEA:18133]
Step 2 of 3: adenylyl-sulfate kinase (EC 2.7.1.25). Genes: cysC (GGR06_000852, A0A840CSU9)
  adenosine 5'-phosphosulfate + ATP = 3'-phosphoadenylyl sulfate + ADP + H(+) [RHEA:24152]
